A KEGG organism pathway
Organism: Allorhizobium ampelinum (Prokaryotes > Bacteria > Alphaproteobacteria > Allorhizobium)
Genes are placed on KEGG's reference pathway by orthology. The organism may not use every step.

Interactions and regulation (reference wiring, genes placed by orthology):
  Key: -> activation, -| inhibition, => induced expression, =| repressed expression, --- binding, -+- dissociation, ..> indirect effect, -/- lost interaction, ... state change.
  ptsH -> Avi_0047 [manXa] (phosphorylation)
  Avi_0047 [manXa] is linked to D-Mannose 6-phosphate (relation type not given)
  D-Mannose is linked to Avi_0047 [manXa] (relation type not given)
  Nitrogen is linked to ptsN (relation type not given)

Genes:
  ptsH (Avi_0048): phosphocarrier protein HPr [K02784]
  Avi_0047: PTS system IIA component [K02793; EC 2.7.1.191]
  ptsI (Avi_3956): phosphoenolpyruvate-protein phosphotransferase [K08484; EC 2.7.3.9]
  ptsN (Avi_0401): PTS IIA-like nitrogen-regulatory protein PtsN [K02806; EC 2.7.1.-]

Compounds on the reference map, across all species:
Pyruvate; D-Glucose; Ascorbate; Phosphoenolpyruvate; Sucrose; D-Glucose 6-phosphate; D-Fructose; D-Galactose; N-Acetyl-D-glucosamine; D-Mannose; Cellobiose; Maltose; Lactose; D-Mannose 6-phosphate; D-Glucosamine; D-Glucosamine 6-phosphate; N-Acetyl-D-glucosamine 6-phosphate; Mannitol; D-Mannitol 1-phosphate; alpha,alpha'-Trehalose 6-phosphate; Nitrogen; D-Sorbitol; alpha,alpha-Trehalose; D-Fructose 1-phosphate; Sorbitol 6-phosphate; D-Galactose 6-phosphate; N-Acetyl-D-galactosamine; Salicin; Sorbose; Chitobiose; Galactitol; D-Glucoside; D-Galactosamine; N-Acetylmuramate; Sorbose 1-phosphate; Maltose 6'-phosphate; 2-Amino-2-deoxy-D-gluconate; 6-Phospho-beta-D-glucosyl-(1,4)-D-glucose; Lactose 6'-phosphate; Arbutin; Arbutin 6-phosphate; Salicin 6-phosphate; Galactitol 1-phosphate; N-Acetyl-D-galactosamine 6-phosphate; D-Galactosamine 6-phosphate; 2-O-(alpha-D-Mannosyl)-D-glycerate; L-Ascorbate 6-phosphate; Fructoselysine; Fructoselysine 6-phosphate; Sucrose 6-phosphate; N-Acetylmuramic acid 6-phosphate; 2-O-(6-Phospho-alpha-mannosyl)-D-glycerate; D-Glucosaminate-6-phosphate; Glucoselysine; Glucoselysine-6-phosphate; N,N'-Diacetylchitobiose 6'-phosphate

This pathway is Phosphotransferase system (PTS) - Allorhizobium ampelinum.
KEGG pathway avi02060
Class: Environmental Information Processing > Membrane transport

The phosphoenolpyruvate (PEP)-dependent phosphotransferase system (PTS) is a major mechanism used by bacteria for uptake of carbohydrates, particularly hexoses, hexitols, and disaccharides, where the source of energy is from PEP. The PTS consists of two general components, enzyme I (EI) and histidine phosphocarrier protein (HPr), and of membrane-bound sugar specific permeases (enzymes II). Each enzyme II (EII) complex consists of one or two hydrophobic integral membrane domains (domains C and D) and two hydrophilic domains (domains A and B). EII complexes may exist as distinct proteins or as a single multidomain protein. The PTS catalyzes the uptake of carbohydrates and their conversion into their respective phosphoesters during transport. There are four successive phosphoryl transfers in the PTS. Initial autophosphorylation of EI, using PEP as a substrate, is followed by transfer of the phosphoryl group from EI to HPr. EIIA catalyzes the self-phosphoryl transfer from HPr after which the phosphoryl group is transferred to histidine or cysteine residues of EIIB. The sugar is transported through the membrane-bound EIIC and is phosphorylated by the appropriate sugar-specific EIIB.
